PLA2G1B: predicted functional interactions
Reactome functional interaction network. Organism: Homo sapiens.

- PLA2G1B has a predicted functional interaction (classifier score) with PLA2G2A (0.92).